Organism: Nicotiana tabacum
Source: PlantRegMap

Genes with the motif in their promoter (713):
LOC107758977 LOC107759198 LOC107759236 LOC107759398 LOC107759546 LOC107759576 LOC107759579 LOC107759599 LOC107759650 LOC107759986 LOC107760015 LOC107760280 LOC107760363 LOC107760373 LOC107760403 LOC107760610 LOC107760652 LOC107760662 LOC107760775 LOC107760807 LOC107760907 LOC107760919 LOC107761226 LOC107761499 LOC107761507
LOC107761536 LOC107761609 LOC107761675 LOC107761869 LOC107761878 LOC107762001 LOC107762057 LOC107762542 LOC107762701 LOC107762958 LOC107762986 LOC107763069 LOC107763116 LOC107763558 LOC107763633 LOC107763739 LOC107763765 LOC107763877 LOC107763955 LOC107764194 LOC107764219 LOC107764347 LOC107764499 LOC107765046 LOC107765078
LOC107765294 LOC107765312 LOC107765382 LOC107765430 LOC107765456 LOC107765639 LOC107765786 LOC107766179 LOC107766296 LOC107766376 LOC107766476 LOC107766627 LOC107766659 LOC107766740 LOC107766850 LOC107766933 LOC107766947 LOC107767001 LOC107767061 LOC107767115 LOC107767208 LOC107767389 LOC107767506 LOC107767667 LOC107767805
LOC107767899 LOC107767929 LOC107768015 LOC107768053 LOC107768059 LOC107768067 LOC107768089 LOC107768182 LOC107768190 LOC107768309 LOC107768347 LOC107768397 LOC107768405 LOC107768740 LOC107768798 LOC107768810 LOC107768910 LOC107768951 LOC107769121 LOC107769182 LOC107769258 LOC107769328 LOC107769442 LOC107769494 LOC107769496
LOC107769564 LOC107769568 LOC107769579 LOC107769596 LOC107769701 LOC107769842 LOC107769906 LOC107770082 LOC107770164 LOC107770355 LOC107770481 LOC107771092 LOC107771188 LOC107771278 LOC107771295 LOC107771356 LOC107771462 LOC107771496 LOC107771692 LOC107771712 LOC107771718 LOC107771748 LOC107771785 LOC107771831 LOC107771888
LOC107771945 LOC107772028 LOC107772030 LOC107772035 LOC107772064 LOC107772145 LOC107772244 LOC107772291 LOC107772469 LOC107772575 LOC107772647 LOC107772727 LOC107772791 LOC107773064 LOC107773417 LOC107773464 LOC107773613 LOC107773876 LOC107773909 LOC107774013 LOC107774136 LOC107774380 LOC107774624 LOC107774640 LOC107774714
LOC107774982 LOC107775076 LOC107775090 LOC107775180 LOC107775288 LOC107775323 LOC107775346 LOC107775366 LOC107775647 LOC107775758 LOC107775904 LOC107775921 LOC107776010 LOC107776012 LOC107776042 LOC107776105 LOC107776288 LOC107776329 LOC107776545 LOC107776568 LOC107776875 LOC107777042 LOC107777181 LOC107777214 LOC107777566
LOC107777596 LOC107777624 LOC107777827 LOC107778171 LOC107778214 LOC107778272 LOC107778414 LOC107778497 LOC107778549 LOC107778557 LOC107778650 LOC107778742 LOC107778790 LOC107778866 LOC107778980 LOC107779024 LOC107779332 LOC107779352 LOC107779361 LOC107779493 LOC107779641 LOC107779733 LOC107779739 LOC107779745 LOC107779748
LOC107779867 LOC107779878 LOC107780185 LOC107780316 LOC107780334 LOC107780362 LOC107780393 LOC107780918 LOC107780921 LOC107780957 LOC107780982 LOC107781050 LOC107781104 LOC107781195 LOC107781342 LOC107781369 LOC107781431 LOC107781444 LOC107781459 LOC107781478 LOC107781488 LOC107781511 LOC107781587 LOC107781690 LOC107781833
LOC107781861 LOC107781871 LOC107781973 LOC107782143 LOC107782225 LOC107782396 LOC107782512 LOC107782585 LOC107782691 LOC107782825 LOC107782958 LOC107783086 LOC107783336 LOC107783426 LOC107783516 LOC107783671 LOC107783788 LOC107783832 LOC107783945 LOC107784076 LOC107784086 LOC107784324 LOC107784677 LOC107784788 LOC107784938
LOC107784965 LOC107784975 LOC107785105 LOC107785423 LOC107785425 LOC107785603 LOC107785618 LOC107785818 LOC107785929 LOC107785949 LOC107786025 LOC107786035 LOC107786042 LOC107786140 LOC107786313 LOC107786380 LOC107786465 LOC107786914 LOC107786943 LOC107787019 LOC107787193 LOC107787195 LOC107787379 LOC107787427 LOC107787597
LOC107787633 LOC107788009 LOC107788051 LOC107788175 LOC107788331 LOC107788688 LOC107788734 LOC107788758 LOC107788821 LOC107788947 LOC107788973 LOC107789087 LOC107789285 LOC107789334 LOC107789472 LOC107789487 LOC107789534 LOC107789709 LOC107789970 LOC107789984 LOC107790051 LOC107790074 LOC107790080 LOC107790186 LOC107790305
LOC107790316 LOC107790405 LOC107790466 LOC107790473 LOC107790521 LOC107790522 LOC107790547 LOC107790817 LOC107790977 LOC107791072 LOC107791104 LOC107791269 LOC107791480 LOC107791526 LOC107791539 LOC107792359 LOC107792416 LOC107792617 LOC107792720 LOC107792733 LOC107792810 LOC107792813 LOC107792888 LOC107792934 LOC107792987
LOC107793024 LOC107793089 LOC107793256 LOC107793350 LOC107793447 LOC107793471 LOC107793481 LOC107793877 LOC107793957 LOC107794055 LOC107794201 LOC107794357 LOC107794411 LOC107794567 LOC107794599 LOC107794642 LOC107794695 LOC107794737 LOC107794929 LOC107794949 LOC107795075 LOC107795127 LOC107795376 LOC107795400 LOC107795578
LOC107795747 LOC107795821 LOC107795847 LOC107795879 LOC107795889 LOC107796258 LOC107796304 LOC107796482 LOC107796651 LOC107796717 LOC107796888 LOC107796978 LOC107797062 LOC107797088 LOC107797097 LOC107797240 LOC107797647 LOC107797662 LOC107797702 LOC107797840 LOC107797901 LOC107798288 LOC107798310 LOC107798416 LOC107798433
LOC107798616 LOC107798707 LOC107798788 LOC107799092 LOC107799208 LOC107799316 LOC107799436 LOC107799684 LOC107799742 LOC107799872 LOC107799901 LOC107799956 LOC107799962 LOC107799975 LOC107800153 LOC107800189 LOC107800451 LOC107800497 LOC107800668 LOC107800685 LOC107800962 LOC107801010 LOC107801023 LOC107801085 LOC107801086
LOC107801101 LOC107801344 LOC107801358 LOC107801408 LOC107801665 LOC107801728 LOC107801761 LOC107801954 LOC107802013 LOC107802129 LOC107802152 LOC107802350 LOC107802354 LOC107802430 LOC107802432 LOC107802452 LOC107802522 LOC107802587 LOC107802635 LOC107802653 LOC107802864 LOC107802912 LOC107802996 LOC107803166 LOC107803211
LOC107803215 LOC107803238 LOC107803262 LOC107803460 LOC107803463 LOC107803498 LOC107803821 LOC107804271 LOC107804281 LOC107804387 LOC107804546 LOC107804564 LOC107804621 LOC107804636 LOC107804814 LOC107804887 LOC107804912 LOC107805019 LOC107805048 LOC107805269 LOC107805349 LOC107805402 LOC107805632 LOC107805670 LOC107805696
LOC107805720 LOC107805761 LOC107805763 LOC107805771 LOC107805793 LOC107805913 LOC107805924 LOC107806039 LOC107806291 LOC107806385 LOC107806594 LOC107806735 LOC107806821 LOC107807008 LOC107807052 LOC107807183 LOC107807372 LOC107807489 LOC107807555 LOC107807640 LOC107807814 LOC107808201 LOC107808217 LOC107808281 LOC107808413
LOC107808500 LOC107808630 LOC107808661 LOC107808667 LOC107808734 LOC107808848 LOC107808922 LOC107809068 LOC107809136 LOC107809428 LOC107809463 LOC107809501 LOC107809604 LOC107809662 LOC107809836 LOC107809901 LOC107809923 LOC107810344 LOC107810426 LOC107810745 LOC107810807 LOC107810901 LOC107810916 LOC107810967 LOC107811227
LOC107811281 LOC107811303 LOC107811315 LOC107811564 LOC107811591 LOC107811613 LOC107811693 LOC107811751 LOC107811863 LOC107811975 LOC107812175 LOC107812226 LOC107812248 LOC107812288 LOC107812334 LOC107812433 LOC107812560 LOC107812565 LOC107812567 LOC107812697 LOC107812828 LOC107812885 LOC107812952 LOC107813021 LOC107813174
LOC107813294 LOC107813417 LOC107813491 LOC107813695 LOC107813806 LOC107813825 LOC107814153 LOC107814228 LOC107814290 LOC107814539 LOC107814586 LOC107814635 LOC107814678 LOC107814845 LOC107814959 LOC107814982 LOC107815063 LOC107815198 LOC107815324 LOC107815343 LOC107815483 LOC107815691 LOC107815778 LOC107815811 LOC107816356
LOC107816705 LOC107816751 LOC107816757 LOC107816959 LOC107816961 LOC107817123 LOC107817242 LOC107817396 LOC107817474 LOC107817521 LOC107817571 LOC107817592 LOC107817741 LOC107817745 LOC107817842 LOC107817861 LOC107817874 LOC107817932 LOC107818020 LOC107818080 LOC107818109 LOC107818159 LOC107818203 LOC107818375 LOC107818653
LOC107818706 LOC107818814 LOC107819074 LOC107819075 LOC107819083 LOC107819093 LOC107819135 LOC107819290 LOC107819303 LOC107819450 LOC107819731 LOC107819813 LOC107819903 LOC107820031 LOC107820374 LOC107820402 LOC107820572 LOC107820622 LOC107820758 LOC107820852 LOC107820884 LOC107820963 LOC107821046 LOC107821047 LOC107821099
LOC107821178 LOC107821191 LOC107821233 LOC107821257 LOC107821303 LOC107821856 LOC107821882 LOC107821910 LOC107822099 LOC107822188 LOC107822217 LOC107822227 LOC107822331 LOC107822362 LOC107822595 LOC107822686 LOC107822780 LOC107822886 LOC107822974 LOC107823078 LOC107823177 LOC107823299 LOC107823775 LOC107823876 LOC107823937
LOC107823949 LOC107823992 LOC107824040 LOC107824055 LOC107824074 LOC107824235 LOC107824376 LOC107824465 LOC107824561 LOC107824591 LOC107824772 LOC107824816 LOC107825258 LOC107825520 LOC107825528 LOC107825651 LOC107825750 LOC107825820 LOC107826243 LOC107826361 LOC107826457 LOC107826524 LOC107826708 LOC107826765 LOC107826790
LOC107826851 LOC107827343 LOC107827593 LOC107827679 LOC107827684 LOC107827703 LOC107827770 LOC107827844 LOC107827883 LOC107828022 LOC107828091 LOC107828128 LOC107828308 LOC107828401 LOC107828481 LOC107828622 LOC107828672 LOC107828674 LOC107828694 LOC107828908 LOC107828915 LOC107829063 LOC107829104 LOC107829108 LOC107829112
LOC107829222 LOC107829676 LOC107829736 LOC107829903 LOC107829925 LOC107830071 LOC107830126 LOC107830141 LOC107830283 LOC107830476 LOC107830612 LOC107830738 LOC107830744 LOC107830892 LOC107830925 LOC107831037 LOC107831057 LOC107831270 LOC107831466 LOC107831640 LOC107831645 LOC107831749 LOC107832181 LOC107832259 LOC107832325
LOC107832461 LOC107832745 LOC107832823 orf103d orf132 orf210 rps3 TRNAF-GAA TRNAP-CGG TRNAS-AGA TRNAS-GCU TRNAV-UAC trnD(guc)

Regulon: LOC107802761 targets
